One subsystem of EMBL GEMs Streptococcus plurextorum DSM 22810, a genome-scale metabolic model of Streptococcus plurextorum DSM 22810: 3 reactions and 3 genes.
The model file names no subsystems; reactions are grouped by the subsystem or pathway that their identifiers have in BiGG, VMH, KEGG or MetaCyc, so a group may be only a fragment of its pathway.

1. D Fructose 1 phosphate D glyceraldehyde 3 phosphate lyase, EC 4.1.2.13
   D-Fructose 1-phosphate ⇌ Dihydroxyacetone phosphate + D-Glyceraldehyde  (cytosol)
   Genes: WP_027971390.1 or WP_027972146.1 or WP_027972156.1

2. L-rhamnose transport via proton symport
   H+ [extracellular space] + L-Rhamnose [extracellular space] → H+ [cytosol] + L-Rhamnose [cytosol]

3. D sorbitol dehydrogenase  D fructose producing, EC 1.1.1.15
   NAD+ + D-Sorbitol → D-Fructose + H+ + NADH  (cytosol)

Genes: WP_027971390.1, WP_027972146.1, WP_027972156.1

Subsystem: Fructose and mannose metabolism